Nitrogen metabolism - Beggiatoa leptomitoformis
KEGG pathway blep00910
Organism: Beggiatoa leptomitoformis (Prokaryotes > Bacteria > other Gammaproteobacteria > Beggiatoa)
Genes are placed on KEGG's reference pathway by orthology. The organism may not use every step.
Class: Metabolism > Energy metabolism

## Assimilatory nitrate reduction, nitrate => ammonia (module M00531, complete in this genome)
(1) Nitrate <=> Nitrite. Nitrite + Acceptor + H2O <=> Nitrate + Reduced acceptor (R00798, EC 1.7.99.-). Catalysed by assimilatory nitrate reductase catalytic subunit: AL038_08720.
(2) Nitrite => Ammonia. Ammonia + 3 NAD+ + 2 H2O <=> Nitrite + 3 NADH + 3 H+ (R00787, EC 1.7.1.4). Catalysed by nitrite reductase [NAD(P)H] small subunit: nirD (AL038_08715); nitrite reductase [NAD(P)H] large subunit: AL038_08710. Alternatively: Ammonia + 3 NADP+ + 2 H2O <=> Nitrite + 3 NADPH + 3 H+ (R00789, EC 1.7.1.4). Catalysed by nitrite reductase [NAD(P)H] small subunit: nirD; nitrite reductase [NAD(P)H] large subunit: AL038_08710.

## Further reactions
Nitrogen => Ammonia. 16 ATP + Nitrogen + 8 Reduced ferredoxin + 8 H+ + 16 H2O <=> 16 Orthophosphate + 16 ADP + 8 Oxidized ferredoxin + 2 Ammonia + Hydrogen (R05185, EC 1.18.6.1). Catalysed by nitrogenase molybdenum-iron protein alpha chain: nifD (AL038_03760); nitrogenase iron protein NifH: nifH (AL038_03755); nitrogenase molybdenum-iron protein beta chain: nifK (AL038_03765).
Ammonia => L-Glutamine. ATP + L-Glutamate + Ammonia <=> ADP + Orthophosphate + L-Glutamine (R00253, EC 6.3.1.2). Catalysed by glutamine synthetase: AL038_04035, AL038_17940.
L-Glutamate <=> Ammonia. L-Glutamate + NAD+ + H2O <=> 2-Oxoglutarate + Ammonia + NADH + H+ (R00243, EC 1.4.1.2). Catalysed by glutamate dehydrogenase: AL038_08640.
L-Glutamate <=> Ammonia. L-Glutamate + NADP+ + H2O <=> 2-Oxoglutarate + Ammonia + NADPH + H+ (R00248, EC 1.4.1.13). Catalysed by glutamate synthase (NADPH) large chain: gltB (AL038_03600); glutamate synthase (NADPH) small chain: AL038_03595.
L-Glutamine => L-Glutamate. 2 L-Glutamate + NADP+ <=> L-Glutamine + 2-Oxoglutarate + NADPH + H+ (R00114, EC 1.4.1.13). Catalysed by glutamate synthase (NADPH) large chain: gltB; glutamate synthase (NADPH) small chain: AL038_03595.
CO2 => HCO3-. HCO3- + H+ <=> CO2 + H2O (R10092, EC 4.2.1.1). Catalysed by carbonic anhydrase: AL038_06820; carbonic anhydrase: AL038_10340.

## Other genes on the map
ntrB (AL038_08700): nitrate ABC transporter permease [K15577]
AL038_08705: ATP-binding cassette domain-containing protein [K15578; EC 7.3.2.4]

## Modules complete in this genome
Assimilatory nitrate reduction, nitrate => ammonia (M00531)
Nitrogen fixation, nitrogen => ammonia (M00175)
